L-phenylalanine biosynthesis in Thalassoglobus neptunius

Class: Amino-acid biosynthesis. Proteins placed by automatic annotation (unreviewed entries).

Sub-pathway: phenylpyruvate from prephenate
Step 1 of 1: prephenate dehydratase (EC 4.2.1.51); chorismate mutase (EC 5.4.99.5). Genes: pheA (KOR42_29340, A0A5C5WX58)
  prephenate + H(+) = 3-phenylpyruvate + CO2 + H2O [RHEA:21648]
  chorismate = prephenate [RHEA:13897]
